Pyrimidine metabolism - Pseudolabrys taiwanensis
KEGG pathway ptaw00240
Organism: Pseudolabrys taiwanensis (Prokaryotes > Bacteria > Alphaproteobacteria > Pseudolabrys)
The steps and any description are KEGG's general ones. This genome's genes are matched to them by orthology.
Class: Metabolism > Nucleotide metabolism

## Pyrimidine deoxyribonucleotide biosynthesis, UDP => dTTP (module M00938, complete in this genome)
Step 1: UDP => dUDP. dUDP + Thioredoxin disulfide + H2O <=> Thioredoxin + UDP (R02018, EC 1.17.4.1). Catalysed by ribonucleoside-diphosphate reductase alpha chain: DW352_07975, DW352_19740; ribonucleoside-diphosphate reductase beta chain: DW352_19745.
Step 2: dUDP <=> dUTP. ATP + dUDP <=> ADP + dUTP (R02331, EC 2.7.4.6). Catalysed by nucleoside-diphosphate kinase: DW352_08215.
Step 3: dUTP => dUMP. dUTP + H2O <=> dUMP + Diphosphate (R02100, EC 3.6.1.23). Catalysed by dUTP diphosphatase: DW352_18715.
Step 4: dUMP => dTMP. dUMP + 5,10-Methylenetetrahydrofolate <=> Dihydrofolate + dTMP (R02101, EC 2.1.1.45). Catalysed by thymidylate synthase: DW352_25600.
Step 5: dTMP => dTDP. ATP + dTMP <=> ADP + dTDP (R02094, EC 2.7.4.9). Catalysed by dTMP kinase: DW352_05070.
Step 6: dTDP <=> dTTP. ATP + dTDP <=> ADP + dTTP (R02093, EC 2.7.4.6). Catalysed by nucleoside-diphosphate kinase: DW352_08215.

## Pyrimidine ribonucleotide biosynthesis, UMP => UDP/UTP,CDP/CTP (module M00052, complete in this genome)
Step 1: UMP <=> UDP. ATP + UMP <=> ADP + UDP (R00158, EC 2.7.4.22). Catalysed by uridylate kinase: DW352_04465.
Step 2: UDP <=> UTP. ATP + UDP <=> ADP + UTP (R00156, EC 2.7.4.6). Catalysed by nucleoside-diphosphate kinase: DW352_08215.
Step 3: UTP => CTP. ATP + UTP + Ammonia <=> ADP + Orthophosphate + CTP (R00571, EC 6.3.4.2). Catalysed by CTP synthase: DW352_04630. Alternatively: ATP + UTP + L-Glutamine + H2O <=> ADP + Orthophosphate + CTP + L-Glutamate (R00573, EC 6.3.4.2). Catalysed by CTP synthase: DW352_04630.
Step 4: CTP <=> CDP. ATP + CDP <=> ADP + CTP (R00570, EC 2.7.4.6). Catalysed by nucleoside-diphosphate kinase: DW352_08215.

## Deoxyribonucleotide biosynthesis, ADP/GDP/CDP/UDP => dATP/dGTP/dCTP/dUTP (module M00053, complete in this genome)
Step 1: ADP => dADP. dADP + Thioredoxin disulfide + H2O <=> Thioredoxin + ADP (R02017, EC 1.17.4.1). Catalysed by ribonucleoside-diphosphate reductase alpha chain: DW352_07975, DW352_19740; ribonucleoside-diphosphate reductase beta chain: DW352_19745.
Step 2: dADP => dATP. ATP + dADP <=> ADP + dATP (R01137, EC 2.7.4.6). Catalysed by nucleoside-diphosphate kinase: DW352_08215.
Step 3: New starting compound: GDP => dGDP. dGDP + Thioredoxin disulfide + H2O <=> GDP + Thioredoxin (R02019, EC 1.17.4.1). Catalysed by ribonucleoside-diphosphate reductase alpha chain: DW352_07975, DW352_19740; ribonucleoside-diphosphate reductase beta chain: DW352_19745.
Step 4: dGDP => dGTP. ATP + dGDP <=> ADP + dGTP (R01857, EC 2.7.4.6). Catalysed by nucleoside-diphosphate kinase: DW352_08215.
Step 5: New starting compound: CDP => dCDP. dCDP + Thioredoxin disulfide + H2O <=> Thioredoxin + CDP (R02024, EC 1.17.4.1). Catalysed by ribonucleoside-diphosphate reductase alpha chain: DW352_07975, DW352_19740; ribonucleoside-diphosphate reductase beta chain: DW352_19745.
Step 6: dCDP <=> dCTP. ATP + dCDP <=> ADP + dCTP (R02326, EC 2.7.4.6). Catalysed by nucleoside-diphosphate kinase: DW352_08215.
Step 7: New starting compound: UDP => dUDP. Reaction R02018 (DW352_07975, DW352_19740, DW352_19745), as in step 1 of module M00938.
Step 8: dUDP <=> dUTP. Reaction R02331 (DW352_08215), as in step 2 of module M00938.

## De novo pyrimidine biosynthesis, glutamine (+ PRPP) => UMP (module M00051, partly present)
Step 1: L-Glutamine => Carbamoyl phosphate. 2 ATP + L-Glutamine + HCO3- + H2O <=> 2 ADP + Orthophosphate + L-Glutamate + Carbamoyl phosphate (R00575, EC 6.3.5.5). Catalysed by carbamoyl-phosphate synthase large subunit: DW352_13560; carbamoyl-phosphate synthase small subunit: DW352_13505.
Step 2: Carbamoyl phosphate => N-Carbamoyl-L-aspartate. Carbamoyl phosphate + L-Aspartate <=> Orthophosphate + N-Carbamoyl-L-aspartate (R01397, EC 2.1.3.2). Catalysed by aspartate carbamoyltransferase catalytic subunit: DW352_04095, DW352_20730.
Step 3: N-Carbamoyl-L-aspartate <=> (S)-Dihydroorotate. (S)-Dihydroorotate + H2O <=> N-Carbamoyl-L-aspartate (R01993, EC 3.5.2.3). Catalysed by dihydroorotase: DW352_01075, DW352_04090, DW352_12345, allB (DW352_13260), DW352_24585.
Step 4: (S)-Dihydroorotate <=> Orotate. (S)-Dihydroorotate + Quinone <=> Orotate + Hydroquinone (R01868, EC 1.3.5.2). Catalysed by dihydroorotate dehydrogenase: DW352_14855. Alternatively: (S)-Dihydroorotate + NAD+ <=> Orotate + H+ + NADH (R01869, EC 1.3.1.14). Catalysed by dihydroorotate dehydrogenase (NAD+) catalytic subunit: DW352_01960.
Step 5: Orotate + 5-Phospho-alpha-D-ribose 1-diphosphate <=> Orotidine 5'-phosphate. Orotidine 5'-phosphate + Diphosphate <=> Orotate + 5-Phospho-alpha-D-ribose 1-diphosphate (R01870, EC 2.4.2.10). Catalysed by orotate phosphoribosyltransferase: DW352_20830.
Step 6: Orotidine 5'-phosphate => UMP. Orotidine 5'-phosphate <=> UMP + CO2 (R00965, EC 4.1.1.23). Catalysed by orotidine-5'-phosphate decarboxylase: DW352_17845.

## Further reactions
  5,6-Dihydrouracil <=> 3-Ureidopropionate. 5,6-Dihydrouracil + H2O <=> 3-Ureidopropionate (R02269, EC 3.5.2.2). Catalysed by dihydropyrimidinase: DW352_01910, hydA (DW352_10320).
  (R)-5,6-Dihydrothymine <=> (R)-3-Ureidoisobutyrate. (R)-5,6-Dihydrothymine + H2O <=> (R)-3-Ureidoisobutyrate (R03055, EC 3.5.2.2). Catalysed by dihydropyrimidinase: DW352_01910, hydA.
  (Z)-3-Ureidoacrylate peracid => (Z)-3-Peroxyaminoacrylate. (Z)-3-Ureidoacrylate peracid + H2O <=> (Z)-3-Peroxyaminoacrylate + Carbamate (R09947, EC 3.5.1.110). Catalysed by ureidoacrylate peracid hydrolase: DW352_08495, DW352_13830.
  Uracil => UMP. UMP + Diphosphate <=> Uracil + 5-Phospho-alpha-D-ribose 1-diphosphate (R00966, EC 2.4.2.9). Catalysed by uracil phosphoribosyltransferase: DW352_09575.
  UMP => Uridine. UMP + H2O <=> Uridine + Orthophosphate (R00963, EC 3.1.3.5). Catalysed by 5'-nucleotidase: DW352_16140; 5'/3'-nucleotidase: DW352_06060.
  Barbiturate <=> 3-Oxo-3-ureidopropanoate. Barbiturate + H2O <=> 3-Oxo-3-ureidopropanoate (R02139, EC 3.5.2.1). Catalysed by barbiturase: DW352_20445.
  5-Methylbarbiturate <=> 3-Oxo-3-ureidoisobutyrate. 5-Methylbarbiturate + H2O <=> 3-Oxo-3-ureidoisobutyrate (R10777, EC 3.5.2.1). Catalysed by barbiturase: DW352_20445.
  dUMP => dUDP. ATP + dUMP <=> ADP + dUDP (R02098, EC 2.7.4.9). Catalysed by dTMP kinase: DW352_05070.
  dUMP => Deoxyuridine. dUMP + H2O <=> Deoxyuridine + Orthophosphate (R02102, EC 3.1.3.5, 3.1.3.89). Catalysed by 5'-nucleotidase: DW352_16140; 5'/3'-nucleotidase: DW352_06060; 5'-nucleotidase: DW352_24570.
  Deoxyuridine <=> Uracil. Deoxyuridine + Orthophosphate <=> Uracil + 2-Deoxy-D-ribose 1-phosphate (R02484, EC 2.4.2.4). Catalysed by thymidine phosphorylase: DW352_17240.
  dTMP => Thymidine. dTMP + H2O <=> Thymidine + Orthophosphate (R01569, EC 3.1.3.5, 3.1.3.89). Catalysed by 5'-nucleotidase: DW352_16140; 5'/3'-nucleotidase: DW352_06060; 5'-nucleotidase: DW352_24570.
  Thymidine <=> Thymine + 2-Deoxy-D-ribose 1-phosphate. Thymidine + Orthophosphate <=> Thymine + 2-Deoxy-D-ribose 1-phosphate (R01570, EC 2.4.2.4). Catalysed by thymidine phosphorylase: DW352_17240.
  dTTP => dTMP. dTTP + H2O <=> dTMP + Diphosphate (R11323, EC 3.6.1.9, 3.6.1.-). Catalysed by nucleoside triphosphate diphosphatase: DW352_04840; nucleoside triphosphate pyrophosphatase: DW352_14305, DW352_18940.
  Ureidoacrylate => Aminoacrylate + Carbamate. Ureidoacrylate + H2O <=> Aminoacrylate + Carbamate (R09980, EC 3.5.1.110). Catalysed by ureidoacrylate peracid hydrolase: DW352_08495, DW352_13830.
  UTP => UMP. UTP + H2O <=> UMP + Diphosphate (R00662, EC 3.6.1.9, 3.6.1.-). Catalysed by nucleoside triphosphate diphosphatase: DW352_04840; nucleoside triphosphate pyrophosphatase: DW352_14305, DW352_18940.
  CTP => CMP. CTP + H2O <=> CMP + Diphosphate (R00515, EC 3.6.1.9, 3.6.1.-). Catalysed by nucleoside triphosphate diphosphatase: DW352_04840; nucleoside triphosphate pyrophosphatase: DW352_14305, DW352_18940.
  Cytosine => Uracil. Cytosine + H2O <=> Uracil + Ammonia (R00974, EC 3.5.4.1). Catalysed by cytosine/creatinine deaminase: DW352_12250, DW352_22040.
  CMP => Cytidine. CMP + H2O <=> Cytidine + Orthophosphate (R00511, EC 3.1.3.5). Catalysed by 5'-nucleotidase: DW352_16140; 5'/3'-nucleotidase: DW352_06060.
  CMP <=> CDP. ATP + CMP <=> ADP + CDP (R00512, EC 2.7.4.25). Catalysed by CMP/dCMP kinase: DW352_18595.
  dCMP => Deoxycytidine. dCMP + H2O <=> Deoxycytidine + Orthophosphate (R01664, EC 3.1.3.5, 3.1.3.89). Catalysed by 5'-nucleotidase: DW352_16140; 5'/3'-nucleotidase: DW352_06060; 5'-nucleotidase: DW352_24570.
  dCMP <=> dCDP. ATP + dCMP <=> ADP + dCDP (R01665, EC 2.7.4.25). Catalysed by CMP/dCMP kinase: DW352_18595.
  2'-Deoxy-5-hydroxymethylcytidine-5'-diphosphate => 2'-Deoxy-5-hydroxymethylcytidine-5'-triphosphate. 2'-Deoxy-5-hydroxymethylcytidine-5'-diphosphate + ATP <=> 2'-Deoxy-5-hydroxymethylcytidine-5'-triphosphate + ADP (R00139, EC 2.7.4.6). Catalysed by nucleoside-diphosphate kinase: DW352_08215.
  Deoxycytidine => Deoxyuridine. Deoxycytidine + H2O <=> Deoxyuridine + Ammonia (R02485, EC 3.5.4.5). Catalysed by cytidine deaminase: DW352_11200.
  dCTP => dUTP. dCTP + H2O <=> dUTP + Ammonia (R02325, EC 3.5.4.13). Catalysed by dCTP deaminase: higA (DW352_18890), DW352_22220.
  Cytidine => Uridine. Cytidine + H2O <=> Uridine + Ammonia (R01878, EC 3.5.4.5). Catalysed by cytidine deaminase: DW352_11200.
  5-Methylcytosine => Thymine. 5-Methylcytosine + H2O <=> Thymine + Ammonia (R01411, EC 3.5.4.1). Catalysed by cytosine/creatinine deaminase: DW352_12250, DW352_22040.
  2',3'-Cyclic UMP => 3'-UMP. 2',3'-Cyclic UMP + H2O <=> 3'-UMP (R03538, EC 3.1.4.16). Catalysed by 2',3'-cyclic-nucleotide 2'-phosphodiesterase: DW352_11240.
  3'-UMP => Uridine. 3'-UMP + H2O <=> Uridine + Orthophosphate (R01877, EC 3.1.3.6). Catalysed by 5'/3'-nucleotidase: DW352_06060.
  2',3'-Cyclic CMP => 3'-CMP. 2',3'-Cyclic CMP + H2O <=> 3'-CMP (R03929, EC 3.1.4.16). Catalysed by 2',3'-cyclic-nucleotide 2'-phosphodiesterase: DW352_11240.
  3'-CMP => Cytidine. 3'-CMP + H2O <=> Cytidine + Orthophosphate (R02370, EC 3.1.3.6). Catalysed by 5'/3'-nucleotidase: DW352_06060.

## Modules complete in this genome
  Pyrimidine ribonucleotide biosynthesis, UMP => UDP/UTP,CDP/CTP (M00052)
  Deoxyribonucleotide biosynthesis, ADP/GDP/CDP/UDP => dATP/dGTP/dCTP/dUTP (M00053)
  Pyrimidine deoxyribonucleotide biosynthesis, UDP => dTTP (M00938)
